Clusters of the STRING functional association network
Organism: Acinetobacter haemolyticus

Mixed, incl. RelA/SpoT, and TRAM domain: ppx, APR71223.1, rlmD, APR71225.1, cysM
Putative inner membrane exporter, YdcZ, and MatE: APR71985.1, APR71430.1, APR71431.1, APR72002.1, APR71432.1
Mixed, incl. Regulation of cell shape, and Peptide transport: anmK, murG, murC, ddl, ftsA_1, ftsZ, rsmH, ftsL, ftsI, murE, murF, mraY, APR69165.1, APR69166.1, nagZ, APR71888.1, htpX, APR69675.1, APR69678.1, greB, APR69905.1, APR69908.1, APR69909.1, APR70062.1, APR70064.1, murB, APR70547.1, rodA, APR71956.1, APR70788.1, APR71966.1, APR70789.1, APR70790.1, APR70791.1, APR70792.1, APR70793.1, mrdA, APR71970.1, mtgA, APR70884.1, APR70885.1, murA, ftsW, murD, APR71566.1, APR71567.1, APR71568.1, xerD, APR72018.1, APR71740.1, APR71741.1, APR71742.1, APR71744.1, murJ, APR71780.1, APR71828.1, APR71829.1, mpl
rRNA-binding: rpsS, rpsC, rpsQ, rpsN, rpsM, rpsK, rpsD
Mixed, incl. Regulation of cell shape, and Peptide transport: anmK, murG, murC, ddl, ftsA_1, ftsZ, rsmH, ftsL, ftsI, murE, murF, mraY, APR69165.1, APR69166.1, nagZ, APR71888.1, htpX, APR69675.1, APR69678.1, greB, APR69905.1, APR69908.1, APR69909.1, APR70062.1, APR70064.1, murB, APR70547.1, rodA, APR71956.1, APR70788.1, APR71966.1, APR70789.1, APR70790.1, APR70791.1, APR70792.1, APR70793.1, mrdA, APR71970.1, mtgA, APR70884.1, APR70885.1, murA, ftsW, murD, APR71740.1, APR71741.1, APR71742.1, APR71744.1, murJ, APR71780.1, APR71828.1, APR71829.1, mpl
Regulation of cell shape, and Alanine metabolic process: anmK, murG, murC, ddl, ftsA_1, ftsZ, rsmH, ftsL, ftsI, murE, murF, mraY, APR69165.1, APR69166.1, nagZ, APR71888.1, APR69905.1, murB, APR70547.1, rodA, APR71956.1, mrdA, APR71970.1, mtgA, APR70884.1, APR70885.1, murA, ftsW, murD, APR71740.1, APR71741.1, APR71742.1, APR71744.1, murJ, APR71780.1, APR71828.1, APR71829.1, mpl
Regulation of cell shape, and Cell division site: anmK, murG, murC, ddl, ftsA_1, ftsZ, rsmH, ftsL, ftsI, murE, murF, mraY, APR69165.1, APR69166.1, nagZ, APR71888.1, APR69905.1, murB, APR70547.1, rodA, mrdA, APR71970.1, mtgA, APR70884.1, APR70885.1, murA, ftsW, murD, murJ, APR71780.1, APR71828.1, APR71829.1, mpl
Peptidoglycan biosynthesis, and Cell division site: murG, murC, ddl, ftsA_1, ftsZ, rsmH, ftsL, ftsI, murE, murF, mraY, APR69165.1, APR69166.1, APR71888.1, APR69905.1, murB, APR70547.1, rodA, mrdA, APR71970.1, mtgA, APR70884.1, APR70885.1, murA, ftsW, murD
Cell shape, and Cell division site: murG, murC, ddl, ftsA_1, ftsZ, rsmH, ftsL, ftsI, murE, murF, mraY, APR69165.1, APR71888.1, murB, rodA, mrdA, murA, ftsW, murD
Cell shape, and Cell division protein FtsA: murG, murC, ddl, ftsA_1, ftsZ, mraY, APR71888.1, murB, rodA, mrdA, murA, ftsW, murD
Vancomycin resistance, and Mur ligase, C-terminal: murG, murC, ddl, mraY, ftsW, murD
MurE/MurF, N-terminal, and MraW methylase family: rsmH, ftsL, ftsI, murE, murF
Peptidoglycan turnover, and Lipid-linked peptidoglycan transport: anmK, nagZ, murJ, APR71780.1, APR71828.1, APR71829.1, mpl
Alanine racemase, and RutC family, YoaB-like: APR71956.1, APR71740.1, APR71741.1, APR71742.1, APR71744.1
Peptide transport, and Transglycosylase SLT domain: htpX, APR69675.1, APR69678.1, greB, APR70788.1, APR71966.1, APR70789.1, APR70790.1, APR70791.1, APR70792.1, APR70793.1
Peptide transport: APR70789.1, APR70790.1, APR70791.1, APR70792.1, APR70793.1
Mixed, incl. DNA integration, and Ferrous iron transporter FeoA domain: APR71566.1, APR71567.1, APR71568.1, xerD, APR72018.1
Citrate cycle (TCA cycle), and Propanoate metabolism: APR69061.1, lytM_2, APR69063.1, APR69064.1, APR69065.1, APR69066.1, acsA, APR69132.1, fumA, APR69371.1, ackA, accD, APR69580.1, gltA, sdhC, sdhD, sdhA, sdhB, APR69639.1, APR69640.1, lpdA, sucC, sucD, aceA, APR70058.1, accC, accB, fumC, APR70272.1, glcB, APR70573.1, APR71959.1, icd_1, icd_2, APR70954.1, mqo, accA, APR71229.1, mdh_1, APR71736.1, mmsB, APR71738.1, APR71752.1, APR71753.1, prpB, APR71755.1
Citrate cycle (TCA cycle), and Propanoate metabolism: acsA, APR69132.1, fumA, APR69371.1, ackA, accD, APR69580.1, gltA, sdhC, sdhD, sdhA, sdhB, APR69639.1, APR69640.1, lpdA, sucC, sucD, aceA, APR70058.1, accC, accB, fumC, APR70272.1, glcB, APR70573.1, APR71959.1, icd_1, icd_2, APR70954.1, mqo, accA, APR71229.1, mdh_1, APR71736.1, mmsB, APR71738.1, APR71752.1, APR71753.1, prpB, APR71755.1
Tricarboxylic acid cycle, and Malic enzyme activity: fumA, APR69580.1, sdhC, sdhD, sdhA, sdhB, APR69639.1, APR69640.1, lpdA, sucC, sucD, aceA, fumC, glcB, APR70573.1, APR71959.1, icd_1, icd_2, APR70954.1, mqo, mdh_1, APR71752.1, APR71753.1, prpB, APR71755.1
Citrate cycle (TCA cycle): fumA, sdhC, sdhD, sdhA, sdhB, APR69639.1, APR69640.1, lpdA, sucC, sucD, aceA, fumC, glcB, APR70573.1, APR71959.1, icd_1, icd_2, APR70954.1, mqo, mdh_1
Citrate cycle (TCA cycle): sdhC, sdhD, sdhA, sdhB, APR69639.1, APR69640.1, lpdA, sucC, sucD, APR70573.1, icd_1, icd_2
Succinate dehydrogenase activity, and CoA-ligase: sdhC, sdhD, sdhA, sdhB, sucC, sucD
Malate dehydrogenase activity, and Fumarate hydratase activity: fumA, fumC, APR71959.1, mqo, mdh_1
Propionate metabolic process, and ICL/PEPM domain: APR69580.1, APR71752.1, APR71753.1, prpB, APR71755.1
rRNA-binding: rplC, rplD, rplW, rplB, rplV, rplP, rpmC, rplN, rplX, rplE, rpsH, rplF, rplR, rpmD, rplO, secY
acyl-CoA biosynthetic process, and Biotin: acsA, APR69132.1, APR69371.1, ackA, accD, gltA, APR70058.1, accC, accB, accA, APR71736.1
acetyl-CoA carboxylase complex: accD, APR70058.1, accC, accB, accA
Large ribosomal subunit, and Nucleotide-binding alpha-beta plait domain superfamily: rplC, rplD, rplW, rplB, rplV
Mixed, incl. Pyruvate dehydrogenase complex, and Septum digestion after cytokinesis: APR69061.1, lytM_2, APR69063.1, APR69064.1, APR69065.1, APR69066.1
Pentose phosphate pathway, and Glucose metabolic process: ppc, fbp_1, APR70084.1, pgk, APR70146.1, eno, rpiA, fda, ydiA, ppsA, APR70659.1, pckG, APR71978.1, prs, APR71153.1, tpiA, nudF, gpmI, APR71758.1, pgi
Glycolysis, and Pentose-phosphate shunt: fbp_1, APR70084.1, pgk, APR70146.1, eno, rpiA, fda, APR70659.1, APR71153.1, tpiA, gpmI, pgi
Glycolysis: pgk, eno, fda, APR70659.1, tpiA, gpmI
Mixed, incl. Cellular lipid catabolic process, and AMP-binding, conserved site: APR69262.1, APR71871.1, APR69386.1, kstR2_2, APR69390.1, APR69391.1, APR69392.1, APR69393.1, APR69394.1, APR69395.1, psiE, APR69455.1, APR69456.1, APR69489.1, APR69490.1, thlA_1, etfB, etfA, echA8_4, fadH, APR70030.1, APR70031.1, fadI, APR70235.1, APR70236.1, cmpR_2, scoA, scoB, thlA_2, fadD_2, APR70319.1, APR70320.1, APR70321.1, APR70322.1, APR70323.1, echA8_5, AHTJS_09205, APR71946.1, APR70583.1, APR70584.1, APR70586.1, ppiB, nfsB, menB, APR70963.1, APR70981.1, APR71038.1, APR71212.1, APR71228.1, APR71429.1, APR71459.1, fadB, fadA, APR71651.1, APR71733.1, APR71734.1, APR71735.1
Cellular lipid catabolic process, and AMP-binding, conserved site: APR69386.1, kstR2_2, APR69390.1, APR69391.1, APR69392.1, APR69393.1, APR69394.1, APR69395.1, psiE, APR69455.1, APR69456.1, APR69489.1, APR69490.1, thlA_1, etfB, etfA, echA8_4, fadH, APR70030.1, APR70031.1, fadI, APR70235.1, APR70236.1, cmpR_2, scoA, scoB, thlA_2, fadD_2, APR70319.1, APR70320.1, APR70321.1, APR70322.1, APR70323.1, echA8_5, AHTJS_09205, APR71946.1, menB, APR70963.1, APR70981.1, APR71038.1, APR71212.1, APR71228.1, APR71429.1, APR71459.1, fadB, fadA, APR71651.1, APR71733.1, APR71734.1, APR71735.1
Valine, leucine and isoleucine degradation, and Enoyl-CoA hydratase/isomerase: APR69386.1, psiE, APR69455.1, APR69456.1, APR69489.1, APR69490.1, thlA_1, etfB, etfA, echA8_4, fadH, APR70031.1, fadI, APR70235.1, APR70236.1, cmpR_2, scoA, scoB, thlA_2, fadD_2, APR70319.1, APR70320.1, APR70321.1, APR70322.1, APR70323.1, echA8_5, AHTJS_09205, APR71946.1, menB, APR70963.1, APR70981.1, APR71212.1, APR71228.1, APR71459.1, fadB, fadA, APR71651.1, APR71733.1, APR71734.1, APR71735.1
Valine, leucine and isoleucine degradation, and Enoyl-CoA hydratase/isomerase: APR69386.1, APR69489.1, APR69490.1, thlA_1, etfB, etfA, echA8_4, fadH, APR70031.1, fadI, APR70235.1, APR70236.1, cmpR_2, scoA, scoB, thlA_2, APR70319.1, APR70320.1, APR70321.1, APR70322.1, APR70323.1, echA8_5, AHTJS_09205, menB, APR70963.1, APR70981.1, APR71228.1, APR71459.1, fadB, fadA, APR71733.1, APR71734.1, APR71735.1
Valine, leucine and isoleucine degradation, and Enoyl-CoA hydratase/isomerase: APR69386.1, APR69489.1, APR69490.1, thlA_1, echA8_4, APR70031.1, fadI, APR70235.1, APR70236.1, APR70319.1, APR70320.1, APR70321.1, APR70322.1, APR70323.1, echA8_5, AHTJS_09205, menB, APR70963.1, APR70981.1, APR71228.1, fadB, fadA, APR71733.1, APR71734.1, APR71735.1
Enoyl-CoA hydratase/isomerase, and Acyl-CoA dehydrogenase/oxidase C-terminal: APR69386.1, APR69489.1, APR69490.1, thlA_1, echA8_4, APR70031.1, fadI, APR70235.1, APR70236.1, echA8_5, AHTJS_09205, menB, APR70963.1, APR70981.1, APR71228.1, fadB, fadA, APR71733.1, APR71734.1, APR71735.1
Fatty acid degradation: APR69386.1, APR69489.1, APR69490.1, thlA_1, fadI, APR70235.1, AHTJS_09205, APR70963.1, APR70981.1, fadB, fadA
